Organism: Alcaligenes pakistanensis. Proteins placed by automatic annotation (unreviewed entries).

Sub-pathway: L-tryptophan from chorismate
Step 1 of 5: anthranilate synthase (EC 4.1.3.27). Genes: trpE (GCM10010096_10040, A0A8H9LZQ8)
  chorismate + L-glutamine = anthranilate + pyruvate + L-glutamate + H(+) [RHEA:21732]
Step 2 of 5: anthranilate phosphoribosyltransferase (EC 2.4.2.18). Genes: trpD (GCM10010096_10020, A0A8H9IHD5)
  N-(5-phospho-beta-D-ribosyl)anthranilate + diphosphate = 5-phospho-alpha-D-ribose 1-diphosphate + anthranilate [RHEA:11768]
Step 3 of 5: phosphoribosylanthranilate isomerase (EC 5.3.1.24). Genes: trpF (GCM10010096_02680, A0A8H9IH41)
  N-(5-phospho-beta-D-ribosyl)anthranilate = 1-(2-carboxyphenylamino)-1-deoxy-D-ribulose 5-phosphate [RHEA:21540]
Step 4 of 5: indole-3-glycerol-phosphate synthase (EC 4.1.1.48). Genes: trpC (GCM10010096_10010, A0A8H9IM74)
  1-(2-carboxyphenylamino)-1-deoxy-D-ribulose 5-phosphate + H(+) = (1S,2R)-1-C-(indol-3-yl)glycerol 3-phosphate + CO2 + H2O [RHEA:23476]
Step 5 of 5: tryptophan synthase (EC 4.2.1.20). Genes: trpA (GCM10010096_07280, A0A8H9IFL5), trpB (GCM10010096_07290, A0A8H9IK87)
  (1S,2R)-1-C-(indol-3-yl)glycerol 3-phosphate + L-serine = D-glyceraldehyde 3-phosphate + L-tryptophan + H2O [RHEA:10532]

Pathway: L-tryptophan biosynthesis (amino-acid biosynthesis) in Alcaligenes pakistanensis.
